Organism: Beta vulgaris subsp. vulgaris
Source: MapMan bin assignment (MapMan store resource 534)

Subunit a (3):
bv9_216880_hkhd, bv1_006320_egdw, bv9_223320_ephz

Subunit c (3):
bv2_043400_msgr, bv_011660_mrfn, bv1_004960_isam

Subunit d (1):
bv2_047150_sxdf

Subunit e (2):
bv4_089340_tewd, bv9_206620_zpho

MapMan bin: Solute transport > primary active transport > V-type ATPase complex > membrane V0 subcomplex
Identifier: 24.1.1.1
Parent bin: Solute transport > primary active transport > V-type ATPase complex
Child terms with annotated genes: Solute transport > primary active transport > V-type ATPase complex > membrane V0 subcomplex > subunit a (3); Solute transport > primary active transport > V-type ATPase complex > membrane V0 subcomplex > subunit c (3); Solute transport > primary active transport > V-type ATPase complex > membrane V0 subcomplex > subunit d (1); Solute transport > primary active transport > V-type ATPase complex > membrane V0 subcomplex > subunit e (2)
